Organism: Flagellimonas sediminis. Proteins placed by automatic annotation (unreviewed entries).

Member: pyruvate, water dikinase (EC 2.7.9.2). Genes: GTK07_03900 (A0A6I5L069)
  pyruvate + ATP + H2O = phosphoenolpyruvate + AMP + phosphate + 2 H(+) [RHEA:11364]
Member: glucose-6-phosphate isomerase (EC 5.3.1.9). Genes: pgi (GTK07_00925, A0A6I5KTN6)
  alpha-D-glucose 6-phosphate = beta-D-fructose 6-phosphate [RHEA:11816]
Member: triose-phosphate isomerase (EC 5.3.1.1). Genes: tpiA (GTK07_09370, A0A6I5KSV5)
  D-glyceraldehyde 3-phosphate = dihydroxyacetone phosphate [RHEA:18585]
Member: phosphoenolpyruvate carboxykinase (ATP) (EC 4.1.1.49). Genes: pckA (GTK07_00340, A0A6I5KPJ6), pckA (GTK07_07650, A0A6I5KU04), pckA (GTK07_16885, A0A6I5KYG4)
  oxaloacetate + ATP = phosphoenolpyruvate + ADP + CO2 [RHEA:18617]

Pathway: gluconeogenesis (carbohydrate biosynthesis) in Flagellimonas sediminis.
